7,8-dihydroneopterin triphosphate biosynthesis in Natronoflexus pectinivorans

Class: Cofactor biosynthesis. Proteins placed by automatic annotation (unreviewed entries).

Sub-pathway: 7,8-dihydroneopterin triphosphate from GTP
Step 1 of 1: GTP cyclohydrolase I (EC 3.5.4.16). Genes: folE (EV194_106150, A0A4R2GHT7)
  GTP + H2O = 7,8-dihydroneopterin 3'-triphosphate + formate + H(+) [RHEA:17473]
